# Vesicle trafficking > post-Golgi trafficking > vesicle tethering > RAB-GTPase membrane association > RAB-GTPase geranylgeranyltransferase (RGT) complex

Organism: Carica papaya
Source: MapMan bin assignment (PLAZA 5.0)

Vesicle trafficking > post-Golgi trafficking > vesicle tethering > RAB-GTPase membrane association > RAB-GTPase geranylgeranyltransferase (RGT) complex > subunit alpha (2):
- Cpa.g.c34457.1
- Cpa.g.c39765

Vesicle trafficking > post-Golgi trafficking > vesicle tethering > RAB-GTPase membrane association > RAB-GTPase geranylgeranyltransferase (RGT) complex > subunit beta (1):
Cpa.g.sc50.7

Vesicle trafficking > post-Golgi trafficking > vesicle tethering > RAB-GTPase membrane association > RAB-GTPase geranylgeranyltransferase (RGT) complex > accessory subunit (1):
Cpa.g.sc365.1

Identifier: 22.3.4.4.1
Parent bin: Vesicle trafficking > post-Golgi trafficking > vesicle tethering > RAB-GTPase membrane association
Child terms with annotated genes: Vesicle trafficking > post-Golgi trafficking > vesicle tethering > RAB-GTPase membrane association > RAB-GTPase geranylgeranyltransferase (RGT) complex > subunit alpha (2); Vesicle trafficking > post-Golgi trafficking > vesicle tethering > RAB-GTPase membrane association > RAB-GTPase geranylgeranyltransferase (RGT) complex > subunit beta (1); Vesicle trafficking > post-Golgi trafficking > vesicle tethering > RAB-GTPase membrane association > RAB-GTPase geranylgeranyltransferase (RGT) complex > accessory subunit (1)
